Propanoyl-CoA degradation in Rubellimicrobium rubrum

Class: Metabolic intermediate metabolism. Proteins placed by automatic annotation (unreviewed entries).

Sub-pathway: succinyl-CoA from propanoyl-CoA
Step 1 of 3: propionyl-CoA carboxylase (EC 6.4.1.3). Genes: FHG66_17250 (A0A5C4MN09)
  propanoyl-CoA + hydrogencarbonate + ATP = (S)-methylmalonyl-CoA + ADP + phosphate + H(+) [RHEA:23720]
